Membrane bioenergetics in Phaeodactylibacter xiamenensis KD52
Subsystem of EMBL GEMs Phaeodactylibacter xiamenensis KD52, a genome-scale metabolic model of Phaeodactylibacter xiamenensis KD52. It holds 3 reactions and 2 genes.
The model file names no subsystems; reactions are grouped by the subsystem or pathway that their identifiers have in BiGG, VMH, KEGG or MetaCyc, so a group may be only a fragment of its pathway.

1. FMN reductase  NADPH dependent (FMNRy)
   FMN + H+ + NADPH => NADP+ + Flavin mononucleotide reduced  (cytosol)
   Genes: ACO08I_RS07410 [WP_044229524_1]

2. Menauinol oxidase  72 protons (CYTB_B3)
   4 H+ [cytosol] + 0.5 O2 [cytosol] + Menaquinol 7 [cytosol] => H2O [cytosol] + 4 H+ [extracellular space] + Menaquinone 7 [cytosol]

3. NADH dehydrogenase  Menaquinone 7  no proton (NADH4)
   H+ + NADH + Menaquinone 7 => NAD+ + Menaquinol 7  (cytosol)
   Genes: WP_044215546.1

Genes: ACO08I_RS07410, WP_044215546.1